L-cysteine biosynthesis in Psychromonas ingrahamii 37

Class: Amino-acid biosynthesis. Proteins placed by automatic annotation (unreviewed entries).

Sub-pathway: L-cysteine from L-serine
Step 1 of 2: serine O-acetyltransferase (EC 2.3.1.30). Genes: Ping_3299 (A1SZS1)
  L-serine + acetyl-CoA = O-acetyl-L-serine + CoA [RHEA:24560]
Step 2 of 2: cysteine synthase (EC 2.5.1.47). Genes: Ping_2438 (A1SXF4)
  O-acetyl-L-serine + hydrogen sulfide = L-cysteine + acetate [RHEA:14829]
